Folate biosynthesis in Carnobacterium gallinarum DSM 4847 MT44
Subsystem of EMBL GEMs Carnobacterium gallinarum DSM 4847 MT44, a genome-scale metabolic model of Carnobacterium gallinarum DSM 4847 MT44. It holds 3 reactions and 3 genes.
The model file names no subsystems; reactions are grouped by the subsystem or pathway that their identifiers have in BiGG, VMH, KEGG or MetaCyc, so a group may be only a fragment of its pathway.

1. Dihydroneopterin aldolase
   Dihydroneopterin -> Glycolaldehyde + 2 Amino 4 hydroxy 6 hydroxymethyl 7 8 dihydropteridine  (cytosol)
   Genes: WP_034561742.1 or WP_034561744.1

2. Dihydropteroate synthase
   4-Aminobenzoate + 2 Amino 4 hydroxy 6 hydroxymethyl 7 8 dihydropteridine -> Dihydropteroate + H2O  (cytosol)
   Genes: WP_034561738.1

3. PABB, EC 2.6.1.85
   Chorismate + Ammonium -> 4-amino-4-deoxychorismate + H2O  (cytosol)